Folate biosynthesis in Cystobacter fuscus DSM 52655

Genome GCF_002305875.1 (Myxococcota); 6 of 9 orthologous groups present.

- FolE, GTP cyclohydrolase I (COG0302; EC 3.5.4.16): CYFUS_RS33115 (WP_232536949.1, 194 aa)
  GTP + H2O = 7,8-dihydroneopterin 3'-triphosphate + formate + H(+)
- FolB, Dihydroneopterin aldolase (COG1539; EC 4.1.2.25): CYFUS_RS44260 (WP_095990709.1, 278 aa)
  7,8-dihydroneopterin = 6-hydroxymethyl-7,8-dihydropterin + glycolaldehyde
- FolK, 7,8-dihydro-6-hydroxymethylpterin-pyrophosphokinase (COG0801; EC 2.7.6.3): CYFUS_RS41750 (WP_095990276.1, 175 aa)
  6-hydroxymethyl-7,8-dihydropterin + ATP = (7,8-dihydropterin-6-yl)methyl diphosphate + AMP + H(+)
- FolP, Dihydropteroate synthase (COG0294; EC 2.5.1.15): CYFUS_RS28680 (WP_095988123.1, 409 aa)
  (7,8-dihydropterin-6-yl)methyl diphosphate + 4-aminobenzoate = 7,8-dihydropteroate + diphosphate
- FolC, Folylpolyglutamate synthase/Dihydrofolate synthase (COG0285; EC 6.3.2.12;EC 6.3.2.17): CYFUS_RS16360 (WP_198316593.1, 433 aa)
  7,8-dihydropteroate + L-glutamate + ATP = 7,8-dihydrofolate + ADP + phosphate + H(+); (6S)-5,6,7,8-tetrahydrofolyl-(gamma-L-Glu)(n) + L-glutamate + ATP = (6S)-5,6,7,8-tetrahydrofolyl-(gamma-L-Glu)(n+1) + ADP + phosphate + H(+)
- FolA, Dihydrofolate reductase (COG0262; EC 1.5.1.3): CYFUS_RS24535 (WP_095987438.1, 185 aa), CYFUS_RS34115 (WP_198316238.1, 198 aa), CYFUS_RS41945 (WP_095990315.1, 158 aa), CYFUS_RS49525 (WP_095991603.1, 185 aa)
  (6S)-5,6,7,8-tetrahydrofolate + NADP(+) = 7,8-dihydrofolate + NADPH + H(+)
Not found in this genome: FolE2 (COG1469), NIF3 (COG0327), PhoA (COG1785)
